Lipid IV(A) biosynthesis in Rhizobium rhizogenes K84

Class: Glycolipid biosynthesis. Proteins placed by automatic annotation (unreviewed entries).

Sub-pathway: lipid IV(A) from (3R)-3-hydroxytetradecanoyl-[acyl-carrier-protein] and UDP-N-acetyl-alpha-D-glucosamine
Step 2 of 6: UDP-3-O-acyl-N-acetylglucosamine deacetylase (EC 3.5.1.108). Genes: lpxC (Arad_2984, B9JH42)
  a UDP-3-O-[(3R)-3-hydroxyacyl]-N-acetyl-alpha-D-glucosamine + H2O = a UDP-3-O-[(3R)-3-hydroxyacyl]-alpha-D-glucosamine + acetate [RHEA:67816]
